Glycolysis in Tuber melanosporum Mel28

Class: Carbohydrate degradation. Proteins placed by automatic annotation (unreviewed entries).

Sub-pathway: D-glyceraldehyde 3-phosphate and glycerone phosphate from D-glucose
Step 1 of 4: hexokinase (EC 2.7.1.1). Genes: GSTUM_00006856001 (D5GFE5)
  a D-hexose + ATP = a D-hexose 6-phosphate + ADP + H(+) [RHEA:22740]
  D-fructose + ATP = D-fructose 6-phosphate + ADP + H(+) [RHEA:16125]
Step 2 of 4: glucose-6-phosphate isomerase (EC 5.3.1.9). Genes: pgi (GSTUM_00009036001, D5GJI9)
  alpha-D-glucose 6-phosphate = beta-D-fructose 6-phosphate [RHEA:11816]
Step 3 of 4: 6-phosphofructokinase (EC 2.7.1.11). Genes: GSTUM_00009355001 (D5GK41)
  beta-D-fructose 6-phosphate + ATP = beta-D-fructose 1,6-bisphosphate + ADP + H(+) [RHEA:16109]
Step 4 of 4: fructose-bisphosphate aldolase (EC 4.1.2.13). Genes: GSTUM_00001447001 (D5G5R4), GSTUM_00001593001 (D5G5V6), GSTUM_00001594001 (D5G5V7)
  beta-D-fructose 1,6-bisphosphate = D-glyceraldehyde 3-phosphate + dihydroxyacetone phosphate [RHEA:14729]

Sub-pathway: D-glyceraldehyde 3-phosphate from glycerone phosphate
Step 1 of 1: triose-phosphate isomerase (EC 5.3.1.1). Genes: GSTUM_00001435001 (D5G5Q7)
  D-glyceraldehyde 3-phosphate = dihydroxyacetone phosphate [RHEA:18585]

Sub-pathway: pyruvate from D-glyceraldehyde 3-phosphate
Step 3 of 5: phosphoglycerate mutase (2,3-diphosphoglycerate-dependent) (EC 5.4.2.11); phosphoglycerate mutase (2,3-diphosphoglycerate-independent) (EC 5.4.2.12). Genes: GSTUM_00008020001 (D5GHS9)
  (2R)-2-phosphoglycerate = (2R)-3-phosphoglycerate [RHEA:15901]
Step 4 of 5: phosphopyruvate hydratase (EC 4.2.1.11). Genes: GSTUM_00009058001 (D5GJK9)
  (2R)-2-phosphoglycerate = phosphoenolpyruvate + H2O [RHEA:10164]
Step 5 of 5: pyruvate kinase (EC 2.7.1.40). Genes: GSTUM_00008343001 (D5GI89)
  pyruvate + ATP = phosphoenolpyruvate + ADP + H(+) [RHEA:18157]

Not placed at a step:
Other members. Genes: GSTUM_00004353001 (D5G5I5), GSTUM_00009426001 (D5GK88)
